5-phospho-alpha-D-ribose 1-diphosphate biosynthesis in Pelagivirga sediminicola

Class: Metabolic intermediate biosynthesis. Proteins placed by automatic annotation (unreviewed entries).

Sub-pathway: 5-phospho-alpha-D-ribose 1-diphosphate from D-ribose 5-phosphate (route I)
Step 1 of 1: ribose-phosphate diphosphokinase (EC 2.7.6.1). Genes: prs (DC366_12380, A0A2T7G628)
  D-ribose 5-phosphate + ATP = 5-phospho-alpha-D-ribose 1-diphosphate + AMP + H(+) [RHEA:15609]
